EMBL GEMs Streptomyces silaceus ACCC40021: PHAs Metabolism
Organism: Streptomyces silaceus ACCC40021
6 reactions and 1 gene.
The model file names no subsystems; reactions are grouped by the subsystem or pathway that their identifiers have in BiGG, VMH, KEGG or MetaCyc, so a group may be only a fragment of its pathway.

1. 3 Hydroxyacyl ACPCoA Transacylase (3HAACOAT120)
   (R)-3-Hydroxydodecanoyl-[acyl-carrier protein] + CoA <-> Acyl carrier protein + (R)-3-Hydroxydodecanoyl-CoA  (cytosol)

2. 3 Hydroxyacyl ACPCoA Transacylase (3HAACOAT140)
   (R)-3-Hydroxytetradecanoyl-[acyl-carrier protein] + CoA <-> Acyl carrier protein + (R)-3-hydroxytetradecanoyl-coa  (cytosol)

3. 3 Hydroxyacyl ACPCoA Transacylase (3HAACOAT80)
   (R)-3-Hydroxyoctanoyl-[acyl-carrier protein] + CoA <-> Acyl carrier protein + (R)-Hydroxyoctanoyl-CoA  (cytosol)

4. 3R  3 Hydroxyacyl CoANADP oxidoreductase (RHACOAR80), EC 1.1.1.36
   3-Oxooctanoyl-CoA + H+ + NADPH <-> NADP+ + (R)-Hydroxyoctanoyl-CoA  (cytosol)
   Genes: WP_076681720.1

5. 3R  3 Hydroxyacyl CoANADP oxidoreductase (RHACOAR140), EC 1.1.1.36
   3-Oxotetradecanoyl-CoA + H+ + NADPH <-> NADP+ + (R)-3-hydroxytetradecanoyl-coa  (cytosol)
   Genes: WP_076681720.1

6. R  Hydroxyacyl CoANADP oxidoreductase (RHACOAR120)
   3-Oxododecanoyl-CoA + H+ + NADPH <-> NADP+ + (R)-3-Hydroxydodecanoyl-CoA  (cytosol)
   Genes: WP_076681720.1